MapMan bin: Amino acid metabolism > biosynthesis > serine family > non-photorespiratory serine
Species: Solanum tuberosum
Database: MapMan bin assignment (PLAZA 5.0)
Identifier: 4.1.4.1
Parent bin: Amino acid metabolism > biosynthesis > serine family
Child terms with annotated genes: Amino acid metabolism > biosynthesis > serine family > non-photorespiratory serine > phosphoglycerate dehydrogenase (3); Amino acid metabolism > biosynthesis > serine family > non-photorespiratory serine > phosphoserine aminotransferase (1); Amino acid metabolism > biosynthesis > serine family > non-photorespiratory serine > phosphoserine phosphatase (1)

Amino acid metabolism > biosynthesis > serine family > non-photorespiratory serine > phosphoglycerate dehydrogenase (3):
- LOC102580248 (D-3-phosphoglycerate dehydrogenase 3, chloroplastic-like)
- LOC102588117 (D-3-phosphoglycerate dehydrogenase 3, chloroplastic-like)
- LOC102591151 (D-3-phosphoglycerate dehydrogenase 1, chloroplastic-like)

Amino acid metabolism > biosynthesis > serine family > non-photorespiratory serine > phosphoserine aminotransferase (1):
LOC102591400

Amino acid metabolism > biosynthesis > serine family > non-photorespiratory serine > phosphoserine phosphatase (1):
LOC102604859
